Biotin metabolism in Haemophilus aegyptius ATCC 11116
Subsystem of AGORA2 Haemophilus aegyptius ATCC 11116, a genome-scale metabolic model of Haemophilus aegyptius ATCC 11116, version 2.01. It holds 5 reactions and 7 genes.
Reactions are grouped by the subsystem they have in other AGORA2 strains.

- L-alanine + H+ + Pimeloyl-CoA ⇌ 8-Amino-7-oxononanoate + CO2 + CoA in the cytoplasm. 8-amino-7-oxononanoate synthase (EC 2.3.1.47), encoded by HMPREF9095_RS03085.
- 8-Amino-7-oxononanoate + S-Adenosyl-L-methionine ⇌ S-Adenosyl-4-methylthio-2-oxobutanoate + 7,8-Diaminononanoate in the cytoplasm. adenosylmethionine-8-amino-7-oxononanoate transaminase (EC 2.6.1.62), encoded by HMPREF9095_RS03080.
- ATP + CO2 + 7,8-Diaminononanoate → ADP + Dethiobiotin + 3 H+ + phosphate in the cytoplasm. dethiobiotin synthase (EC 6.3.3.3), encoded by HMPREF9095_RS03640.
- S-Adenosyl-L-methionine + Dethiobiotin + Sulfur → Biotin + 5-Deoxyadenosine + H+ + L-methionine in the cytoplasm. Biotin synthase (EC 2.8.1.6), encoded by HMPREF9095_RS05415.
- Holocarboxylase (biotin covalent bound to Lys residue of apoC) + ATP + Bicarbonate → ADP + Carboxybiotin-carboxyl-carrier protein + H+ + phosphate in the cytoplasm. biotin-carboxyl-carrier-protein:carbon-dioxide ligase (ADP-forming), encoded by HMPREF9095_RS02190 and HMPREF9095_RS05600 and unknown gene and HMPREF9095_RS05595.

Genes: HMPREF9095_RS03080, HMPREF9095_RS03085, HMPREF9095_RS02190, HMPREF9095_RS05600, HMPREF9095_RS05595, HMPREF9095_RS05415, HMPREF9095_RS03640